Purine nucleoside salvage in Candida tropicalis MYA-3404

Class: Purine metabolism. Proteins placed by automatic annotation (unreviewed entries).

Member: purine-nucleoside phosphorylase (EC 2.4.2.1). Genes: CTRG_02598 (C5M876)
  a purine D-ribonucleoside + phosphate = a purine nucleobase + alpha-D-ribose 1-phosphate [RHEA:19805]
